Organism: Coffea canephora. Proteins placed by automatic annotation (unreviewed entries).

Other members. Genes: GSCOC_T00022823001 (A0A068TQR1)

Pathway: beta-alanine biosynthesis (amino-acid biosynthesis) in Coffea canephora.
